# Lysine biosynthesis - Corynebacterium glucuronolyticum
KEGG pathway cglu00300
Organism: Corynebacterium glucuronolyticum (Prokaryotes > Bacteria > Actinomycetota > Corynebacterium)
The steps and any description are KEGG's general ones. This genome's genes are matched to them by orthology.
Class: Metabolism > Amino acid metabolism

Lysine biosynthesis, succinyl-DAP pathway, aspartate => lysine (module M00016, complete in this genome)
1) L-Aspartate => 4-Phospho-L-aspartate. ATP + L-Aspartate <=> ADP + 4-Phospho-L-aspartate (R00480, EC 2.7.2.4). Catalysed by aspartate kinase: I6J20_08325.
2) 4-Phospho-L-aspartate => L-Aspartate 4-semialdehyde. L-Aspartate 4-semialdehyde + Orthophosphate + NADP+ <=> 4-Phospho-L-aspartate + NADPH + H+ (R02291, EC 1.2.1.11). Catalysed by aspartate-semialdehyde dehydrogenase: I6J20_08300.
3) L-Aspartate 4-semialdehyde => (2S,4S)-4-Hydroxy-2,3,4,5-tetrahydrodipicolinate. L-Aspartate 4-semialdehyde + Pyruvate <=> (2S,4S)-4-Hydroxy-2,3,4,5-tetrahydrodipicolinate + H2O (R10147, EC 4.3.3.7). Catalysed by 4-hydroxy-tetrahydrodipicolinate synthase: I6J20_00455, dapA (I6J20_02470).
4) (2S,4S)-4-Hydroxy-2,3,4,5-tetrahydrodipicolinate => 2,3,4,5-Tetrahydrodipicolinate. 2,3,4,5-Tetrahydrodipicolinate + NAD+ + H2O <=> (2S,4S)-4-Hydroxy-2,3,4,5-tetrahydrodipicolinate + NADH + H+ (R04198, EC 1.17.1.8). Catalysed by 4-hydroxy-tetrahydrodipicolinate reductase: I6J20_02460. Alternatively: 2,3,4,5-Tetrahydrodipicolinate + NADP+ + H2O <=> (2S,4S)-4-Hydroxy-2,3,4,5-tetrahydrodipicolinate + NADPH + H+ (R04199, EC 1.17.1.8). Catalysed by 4-hydroxy-tetrahydrodipicolinate reductase: I6J20_02460.
5) 2,3,4,5-Tetrahydrodipicolinate => N-Succinyl-2-L-amino-6-oxoheptanedioate. Succinyl-CoA + 2,3,4,5-Tetrahydrodipicolinate + H2O <=> CoA + N-Succinyl-2-L-amino-6-oxoheptanedioate (R04365, EC 2.3.1.117). Catalysed by 2,3,4,5-tetrahydropyridine-2,6-dicarboxylate N-succinyltransferase: I6J20_05370, dapD (I6J20_05380).
6) N-Succinyl-2-L-amino-6-oxoheptanedioate <=> N-Succinyl-LL-2,6-diaminoheptanedioate. N-Succinyl-LL-2,6-diaminoheptanedioate + 2-Oxoglutarate <=> N-Succinyl-2-L-amino-6-oxoheptanedioate + L-Glutamate (R04475, EC 2.6.1.17). Catalysed by acetylornithine/N-succinyldiaminopimelate aminotransferase: I6J20_02860; N-succinyldiaminopimelate aminotransferase: I6J20_06435.
7) N-Succinyl-LL-2,6-diaminoheptanedioate => LL-2,6-Diaminoheptanedioate. N-Succinyl-LL-2,6-diaminoheptanedioate + H2O <=> Succinate + LL-2,6-Diaminoheptanedioate (R02734, EC 3.5.1.18). Catalysed by succinyl-diaminopimelate desuccinylase: I6J20_05365.
8) LL-2,6-Diaminoheptanedioate <=> meso-2,6-Diaminoheptanedioate (R02735, EC 5.1.1.7). Catalysed by diaminopimelate epimerase: I6J20_02655.
9) meso-2,6-Diaminoheptanedioate => L-Lysine. meso-2,6-Diaminoheptanedioate <=> L-Lysine + CO2 (R00451, EC 4.1.1.20). Catalysed by diaminopimelate decarboxylase: lysA (I6J20_05095).

Further reactions
meso-2,6-Diaminoheptanedioate => UDP-N-acetylmuramoyl-L-alanyl-gamma-D-glutamyl-meso-2,6-diaminopimelate. ATP + UDP-N-acetylmuramoyl-L-alanyl-D-glutamate + meso-2,6-Diaminoheptanedioate <=> ADP + Orthophosphate + UDP-N-acetylmuramoyl-L-alanyl-gamma-D-glutamyl-meso-2,6-diaminopimelate (R02788, EC 6.3.2.13). Catalysed by UDP-N-acetylmuramoyl-L-alanyl-D-glutamate--2,6-diaminopimelate ligase: I6J20_01735.
UDP-N-acetylmuramoyl-L-alanyl-gamma-D-glutamyl-meso-2,6-diaminopimelate => UDP-N-acetylmuramoyl-L-alanyl-D-glutamyl-6-carboxy-L-lysyl-D-alanyl-D-alanine. ATP + UDP-N-acetylmuramoyl-L-alanyl-gamma-D-glutamyl-meso-2,6-diaminopimelate + D-Alanyl-D-alanine <=> ADP + Orthophosphate + UDP-N-acetylmuramoyl-L-alanyl-D-glutamyl-6-carboxy-L-lysyl-D-alanyl-D-alanine (R04617, EC 6.3.2.10). Catalysed by UDP-N-acetylmuramoyl-tripeptide--D-alanyl-D-alanine ligase: I6J20_01740.
L-Homoserine <=> L-Aspartate 4-semialdehyde. L-Homoserine + NAD+ <=> L-Aspartate 4-semialdehyde + NADH + H+ (R01773, EC 1.1.1.3). Catalysed by homoserine dehydrogenase: I6J20_05075.
L-Homoserine <=> L-Aspartate 4-semialdehyde. L-Homoserine + NADP+ <=> L-Aspartate 4-semialdehyde + NADPH + H+ (R01775, EC 1.1.1.3). Catalysed by homoserine dehydrogenase: I6J20_05075.

Modules complete in this genome
Lysine biosynthesis, succinyl-DAP pathway, aspartate => lysine (M00016)
